C5-Branched dibasic acid metabolism - Bacillus pacificus
KEGG pathway bpac00660
Organism: Bacillus pacificus (Prokaryotes > Bacteria > Bacilli > Bacillus)
Genes are placed on KEGG's reference pathway by orthology. The organism may not use every step.
Only part of this genome's gene assignments is listed here.
Class: Metabolism > Carbohydrate metabolism

[Isoleucine biosynthesis, pyruvate => 2-oxobutanoate (module M00535, partly present)]
Step 1: Pyruvate => (R)-2-Methylmalate. Reaction R07399.
Step 2: (R)-2-Methylmalate <=> 2-Methylmaleate. (R)-2-Methylmalate <=> 2-Methylmaleate + H2O (R03896, EC 4.2.1.35). Catalysed by 3-isopropylmalate/(R)-2-methylmalate dehydratase large subunit: leuC (LMD38_19335); 3-isopropylmalate/(R)-2-methylmalate dehydratase small subunit: leuD (LMD38_19330).
Step 3: 2-Methylmaleate <=> D-erythro-3-Methylmalate. 2-Methylmaleate + H2O <=> D-erythro-3-Methylmalate (R03898, EC 4.2.1.35). Catalysed by 3-isopropylmalate/(R)-2-methylmalate dehydratase large subunit: leuC; 3-isopropylmalate/(R)-2-methylmalate dehydratase small subunit: leuD.
Step 4: D-erythro-3-Methylmalate <=> 2-Oxobutanoate. 2-Oxobutanoate + CO2 + NADH + H+ <=> D-erythro-3-Methylmalate + NAD+ (R00994, EC 1.1.1.85). Catalysed by 3-isopropylmalate dehydrogenase: leuB (LMD38_19340).

[Further reactions]
Pyruvate => (S)-2-Acetolactate. (S)-2-Acetolactate + CO2 <=> 2 Pyruvate (R00226, EC 2.2.1.6). Catalysed by acetolactate synthase I/II/III large subunit: ilvB (LMD38_17365), ilvB (LMD38_19360), alsS (LMD38_21670); acetolactate synthase I/III small subunit: LMD38_17360, ilvN (LMD38_19355).
(S)-2-Acetolactate => (R)-Acetoin. (S)-2-Acetolactate <=> (R)-Acetoin + CO2 (R02948, EC 4.1.1.5). Catalysed by acetolactate decarboxylase: alsD (LMD38_21665).
Itaconate <=> Itaconyl-CoA. ATP + Itaconate + CoA <=> ADP + Orthophosphate + Itaconyl-CoA (R02404, EC 6.2.1.5). Catalysed by succinyl-CoA synthetase alpha subunit: sucD (LMD38_07955); succinyl-CoA synthetase beta subunit: sucC (LMD38_07950).
